Pentose phosphate pathway in Bizionia paragorgiae

Class: Carbohydrate degradation. Proteins placed by automatic annotation (unreviewed entries).

Sub-pathway: D-glyceraldehyde 3-phosphate and beta-D-fructose 6-phosphate from D-ribose 5-phosphate and D-xylulose 5-phosphate (non-oxidative stage)
Step 2 of 3: transaldolase (EC 2.2.1.2). Genes: tal (SAMN04487990_106186, A0A1H3YG64)
  D-sedoheptulose 7-phosphate + D-glyceraldehyde 3-phosphate = D-erythrose 4-phosphate + beta-D-fructose 6-phosphate [RHEA:17053]
